Type IX secretion/gliding motility system in Paenimyroides aestuarii SCSIO 72103

Genome GCF_024628805.1 (Bacteroidota); 16 of 17 orthologous groups present.

- PorK, Type IX secretion system/gliding motility periplasmic component PorK/GldK, forms PorK-PorN ring (COG6063): NPX36_RS02475 (WP_257499848.1, 473 aa)
- PorL, Type IX secretion system/gliding motility motor stator component PorL/GldL (COG6064): NPX36_RS02470 (WP_257499847.1, 253 aa)
- PorM, Type IX secretion system/gliding motility motor rotor component PorM/GldM (COG6065): NPX36_RS02465 (WP_257499846.1, 522 aa), NPX36_RS13765 (WP_257499304.1, 188 aa)
- PorN, Type IX secretion system/gliding motility periplasmic component PorN/GldN, forms PorK-PorN ring (COG6066): NPX36_RS02460 (WP_257499845.1, 294 aa)
- PorP, Outer membrane porin, includes type IX secretion system component PorP/SprF (COG6067): NPX36_RS01255 (WP_257499628.1, 343 aa), NPX36_RS04215 (WP_257500166.1, 308 aa), NPX36_RS04585 (WP_257500235.1, 306 aa), NPX36_RS04665 (WP_257500251.1, 306 aa), NPX36_RS04745 (WP_257500267.1, 310 aa), NPX36_RS04835 (WP_257500285.1, 310 aa)
- PorQ, Type IX secretion system outer membrane component PorQ (COG6068): NPX36_RS09085 (WP_257498418.1, 336 aa)
- PorT, Type IX secretion system outer membrane porin PorT/SprT, contains beta-barrel domain (COG6069): NPX36_RS01960 (WP_257499763.1, 230 aa), NPX36_RS01980 (WP_257499766.1, 196 aa), NPX36_RS01985 (WP_257499767.1, 202 aa), NPX36_RS08825 (WP_257498372.1, 224 aa), NPX36_RS08830 (WP_257498373.1, 207 aa), NPX36_RS09735 (WP_257498527.1, 237 aa), NPX36_RS10745 (WP_257498700.1, 267 aa), NPX36_RS11695 (WP_317618275.1, 118 aa)
- PorU, Type IX secretion system sortase component PorU (COG6070): NPX36_RS00675 (WP_257499523.1, 1267 aa)
- PorV, Type IX secretion system outer membrane component PorV/LptO (COG6071): NPX36_RS00375 (WP_257500766.1, 344 aa), NPX36_RS00670 (WP_257499522.1, 402 aa)
- PorW, Type IX secretion system component PorW/SprE, contains TPR repeats (COG6072): NPX36_RS05545 (WP_257500420.1, 853 aa)
- Plug, Type IX secretion system periplasmic plug component (COG6074): NPX36_RS00425 (WP_257499482.1, 411 aa)
- PorX, Response regulator PorX of type IX secretion system, combines REC and PglZ domains (COG6076): NPX36_RS11300 (WP_257498813.1, 517 aa)
- SprA, Type IX secretion system outer membrane translocon component Sov/SprA (COG6073): NPX36_RS01360 (WP_257499647.1, 2438 aa)
- SprB, Cell surface protein, contains SprB repeat of type IX secretion system (COG6075): NPX36_RS03140 (WP_257499973.1, 1621 aa), NPX36_RS05990 (WP_257500506.1, 1394 aa), NPX36_RS05995 (WP_257500507.1, 1756 aa), NPX36_RS06000 (WP_257500508.1, 2019 aa), NPX36_RS13580 (WP_257499268.1, 1667 aa)
- CTD-A, Type IX system secreted protein, contains C-terminal sorting domain type A (COG6083): NPX36_RS00090 (WP_257499418.1, 415 aa), NPX36_RS00205 (WP_257499441.1, 554 aa), NPX36_RS00850 (WP_257499554.1, 590 aa), NPX36_RS00945 (WP_257499572.1, 654 aa), NPX36_RS01955 (WP_257499762.1, 151 aa), NPX36_RS02065 (WP_257499782.1, 562 aa), NPX36_RS02295 (WP_257499822.1, 279 aa), NPX36_RS02765 (WP_257499902.1, 2342 aa), NPX36_RS03030 (WP_257499951.1, 286 aa), NPX36_RS03035 (WP_257499952.1, 116 aa), NPX36_RS03140 (WP_257499973.1, 1621 aa), NPX36_RS03510 (WP_257500041.1, 718 aa), NPX36_RS03910 (WP_257500106.1, 765 aa), NPX36_RS04390 (WP_257500199.1, 355 aa), NPX36_RS04395 (WP_257500200.1, 352 aa), NPX36_RS04400 (WP_257500201.1, 356 aa), NPX36_RS04415 (WP_257500203.1, 356 aa), NPX36_RS05335 (WP_257500381.1, 757 aa), NPX36_RS05355 (WP_257500385.1, 357 aa), NPX36_RS05360 (WP_257500386.1, 358 aa), NPX36_RS05365 (WP_257500387.1, 358 aa), NPX36_RS05370 (WP_257500388.1, 355 aa), NPX36_RS05375 (WP_257500389.1, 355 aa), NPX36_RS05450 (WP_257500403.1, 320 aa), NPX36_RS05990 (WP_257500506.1, 1394 aa), NPX36_RS05995 (WP_257500507.1, 1756 aa), NPX36_RS06000 (WP_257500508.1, 2019 aa), NPX36_RS06030 (WP_257500514.1, 367 aa), NPX36_RS06035 (WP_257500515.1, 366 aa), NPX36_RS06040 (WP_257500516.1, 357 aa), NPX36_RS06300 (WP_257500565.1, 639 aa), NPX36_RS06385 (WP_257500579.1, 356 aa), NPX36_RS06390 (WP_257500580.1, 352 aa), NPX36_RS07030 (WP_257500698.1, 313 aa), NPX36_RS07160 (WP_257498054.1, 682 aa), NPX36_RS07285 (WP_257498075.1, 1999 aa), NPX36_RS07290 (WP_257498076.1, 1498 aa), NPX36_RS07795 (WP_257498177.1, 377 aa), NPX36_RS07805 (WP_257498179.1, 470 aa), NPX36_RS08550 (WP_257498318.1, 369 aa), NPX36_RS09545 (WP_257498499.1, 521 aa), NPX36_RS09550 (WP_257498500.1, 540 aa), NPX36_RS10400 (WP_257498648.1, 361 aa), NPX36_RS12000 (WP_257498957.1, 574 aa), NPX36_RS12235 (WP_257499001.1, 353 aa), NPX36_RS13580 (WP_257499268.1, 1667 aa), NPX36_RS14110 (WP_257499362.1, 436 aa)
- CTD-B, Type IX system secreted protein, contains C-terminal sorting domain type B (COG6085): NPX36_RS00130 (WP_257499426.1, 690 aa), NPX36_RS00135 (WP_257499427.1, 497 aa), NPX36_RS00905 (WP_257499564.1, 641 aa), NPX36_RS01100 (WP_257499599.1, 693 aa), NPX36_RS01425 (WP_257499660.1, 1792 aa), NPX36_RS04230 (WP_257500169.1, 605 aa), NPX36_RS04330 (WP_257500187.1, 418 aa), NPX36_RS04590 (WP_257500236.1, 419 aa), NPX36_RS04670 (WP_257500252.1, 420 aa), NPX36_RS04750 (WP_257500268.1, 626 aa), NPX36_RS04830 (WP_257500284.1, 3791 aa), NPX36_RS08965 (WP_257498397.1, 852 aa)
Not found in this genome: CTD-C (COG6086)
